# Cell cycle organisation > organelle division > mitochondrion and peroxisome division > mitochondrial fission factor (NETWORK/ELM1)

Organism: Lolium perenne
Source: MapMan bin assignment (PLAZA 5.0)

Genes assigned to this bin (2):
- V3.Lp_chr6_0G10700
- V3.Lp_chr2_0G15350

Identifier: 13.6.2.4
Parent bin: Cell cycle organisation > organelle division > mitochondrion and peroxisome division
